Na+-translocating NADH dehydrogenase in Tumebacillus avium AR23208

Genome GCF_002162355.1 (Bacilli); 1 of 7 orthologous groups present.

- NqrF, Na+-transporting NADH:ubiquinone oxidoreductase, subunit NqrF (COG2871; EC 7.2.1.1): CBW65_RS22215 (WP_087458743.1, 114 aa)
Not found in this genome: NqrA (COG1726), NqrB (COG1805), NqrC (COG2869), NqrD (COG1347), NqrE (COG2209), NqrM (COG2991)
